MapMan bin: RNA processing > mRNA silencing > miRNA pathway > DCL1-HYL1 miRNA biogenesis complex > endoribonuclease component DCL1
Species: Marchantia polymorpha
Database: MapMan bin assignment (PLAZA 5.0)
Identifier: 16.9.2.1.1
Parent bin: RNA processing > mRNA silencing > miRNA pathway > DCL1-HYL1 miRNA biogenesis complex

Genes assigned to this bin (1):
- Mapoly0003s0222
